A KEGG organism pathway
Organism: Phaeobacter sp. G2 (Prokaryotes > Bacteria > Alphaproteobacteria > Phaeobacter)
Projected from a reference pathway through KEGG orthologs, so not all of it need apply to this organism.

Genes:
N1037_03850: CoA transferase [K01796; EC 5.1.99.4]
N1037_20355: CoA transferase [K01796; EC 5.1.99.4]
N1037_23195: CoA transferase [K01796; EC 5.1.99.4]
N1037_10430: AMP-binding protein [K01897; EC 6.2.1.3]
N1037_16985: long-chain fatty acid--CoA ligase [K01897; EC 6.2.1.3]
N1037_19380: AMP-binding protein [K01897; EC 6.2.1.3]
N1037_20275: AMP-binding protein [K01897; EC 6.2.1.3]
N1037_20440: AMP-binding protein [K01897; EC 6.2.1.3]
N1037_23170: long-chain fatty acid--CoA ligase [K01897; EC 6.2.1.3]
nudC (N1037_03625): (GenBank) NAD(+) diphosphatase [K03426; EC 3.6.1.22]
N1037_13615: malonyl-CoA decarboxylase [K01578; EC 4.1.1.9]
N1037_15845: aminotransferase class V-fold PLP-dependent enzyme [K00830; EC 2.6.1.44, 2.6.1.45, 2.6.1.51]
N1037_16660: NADP-dependent isocitrate dehydrogenase [K00031; EC 1.1.1.42]
N1037_09340: hydroxymethylglutaryl-CoA lyase [K01640; EC 4.1.3.4]
N1037_18030: hydroxymethylglutaryl-CoA lyase [K01640; EC 4.1.3.4]
N1037_20245: hydroxymethylglutaryl-CoA lyase [K01640; EC 4.1.3.4]
N1037_10730: superoxide dismutase [K04564; EC 1.15.1.1]
N1037_11935

Name of this pathway: Peroxisome - Phaeobacter sp. G2
KEGG pathway phae04146
Class: Cellular Processes > Transport and catabolism
